Propanoate degradation in Acinetobacter nectaris CIP 110549

Class: Organic acid metabolism. Proteins placed by automatic annotation (unreviewed entries).

Member: aconitate hydratase (EC 4.2.1.3); 2-methylisocitrate dehydratase (EC 4.2.1.99). Genes: P256_00667 (V2TQ62)
  citrate = D-threo-isocitrate [RHEA:10336]
  (2S,3R)-3-hydroxybutane-1,2,3-tricarboxylate = 2-methyl-cis-aconitate + H2O [RHEA:17941]
